A KEGG organism pathway
Organism: Candidatus Koribacter versatilis (Prokaryotes > Bacteria > Acidobacteriota > Korobacter)
Derived from the reference map by orthology, which does not show that the pathway is active here.

Reactions
  L-Glutamate => L-Glutamyl 5-phosphate. ATP + L-Glutamate <=> ADP + L-Glutamyl 5-phosphate (R00239, EC 2.7.2.11). Catalysed by glutamate 5-kinase: Acid345_1267.
  L-Glutamyl 5-phosphate => L-Glutamate 5-semialdehyde. L-Glutamate 5-semialdehyde + Orthophosphate + NADP+ <=> L-Glutamyl 5-phosphate + NADPH + H+ (R03313, EC 1.2.1.41). Catalysed by glutamate-5-semialdehyde dehydrogenase: Acid345_1268.

Name of this pathway: Carbapenem biosynthesis - Candidatus Koribacter versatilis
KEGG pathway aba00332
Class: Metabolism > Biosynthesis of other secondary metabolites
